Gut microbiome atlas model msp_0394: Lysine biosynthesis
Organism: unclassified Parabacteroides (metagenomic species pangenome msp_0394)
14 reactions.
The model file names no subsystems; reactions are grouped by the subsystem or pathway that their identifiers have in BiGG, VMH, KEGG or MetaCyc, so a group may be only a fragment of its pathway.

1. N6-Acetyl-LL-2,6-diaminoheptanedioate amidohydrolase, EC 3.5.1.47
   H2O + N-acetyl-LL-2,6-diaminopimelate => Acetate + LL-2,6-Diaminopimelate  (cytosol)

2. N-Succinyl-LL-2,6-diaminoheptanedioate amidohydrolase, EC 3.5.1.18
   H2O + N-Succinyl-L-2,6-diaminopimelate <=> Succinate + LL-2,6-Diaminopimelate  (cytosol)

3. LL-2,6-Diaminoheptanedioate 2-epimerase, EC 5.1.1.7
   LL-2,6-Diaminopimelate <=> meso-2,6-Diaminopimelate  (cytosol)

4. meso-2,6-Diaminoheptanedioate carboxy-lyase, EC 4.1.1.20
   H+ + meso-2,6-Diaminopimelate => CO2 + L-Lysine  (cytosol)

5. N6-(L-1,3-Dicarboxypropyl)-L-lysine:NAD+ oxidoreductase, EC 1.5.1.7
   NADH + 2-Oxoglutarate + L-Lysine + H+ => H2O + NAD + Saccharopine  (cytosol)

6. meso-2,6-diaminoheptanedioate:NADP+ oxidoreductase (deaminating), EC 1.4.1.16
   H2O + NADP + meso-2,6-Diaminopimelate <=> NADPH + NH3 + H+ + L-2-Amino-6-oxopimelate  (cytosol)

7. UDP-N-acetylmuramoyl-L-alanyl-D-glutamate:meso-2,6-, EC 6.3.2.13
   ATP + meso-2,6-Diaminopimelate + UDP-N-acetylmuramoyl-L-alanyl-D-glutamate => ADP + Phosphate + H+ + UDP-N-acetylmuramoyl-L-alanyl-D-gamma-glutamyl-meso-2-6-diaminopimelate  (cytosol)

8. UDP-N-acetylmuramoyl-L-alanyl-D-glutamyl-meso-2,6-, EC 6.3.2.10, 6.3.2.15
   ATP + Ala-Ala + UDP-N-acetylmuramoyl-L-alanyl-D-gamma-glutamyl-meso-2-6-diaminopimelate => ADP + Phosphate + H+ + UDP-N-acetylmuramoyl-L-alanyl-D-glutamyl-6-carboxy-L-lysyl-D-alanyl- D-alanine  (cytosol)

9. LL-2,6-diaminoheptanedioate:2-oxoglutarate aminotransferase, EC 2.6.1.83
   2-Oxoglutarate + LL-2,6-Diaminopimelate => H2O + L-Glutamate + H+ + tetrahydrodipicolinate  (cytosol)

10. Acetyl-L,L-diaminopimelate aminotransferase, EC 2.6.1.-
   2-Oxoglutarate + N-acetyl-LL-2,6-diaminopimelate <=> L-Glutamate + L-2-Acetamido-6-oxopimelate  (cytosol)

11. N-Succinyl-L-2,6-diaminoheptanedioate:2-ocoglytarate, EC 2.6.1.17
   2-Oxoglutarate + N-Succinyl-L-2,6-diaminopimelate <=> L-Glutamate + N-Succinyl-L-2-amino-6-oxopimelate  (cytosol)

12. Acetyl-CoA:L-2,3,4,5-tetrahydrodipicolinate N2-acetyltransferase, EC 2.3.1.89
   H2O + Acetyl-CoA + tetrahydrodipicolinate <=> CoA + L-2-Acetamido-6-oxopimelate  (cytosol)

13. 2,3,4,5-Tetrahydrodipicolinate:NAD+ oxidoreductase, EC 1.3.1.26
   NAD + tetrahydrodipicolinate <=> NADH + H+ + Dihydrodipicolinate  (cytosol)

14. 2,3,4,5-Tetrahydrodipicolinate:NADP+ oxidoreductase, EC 1.3.1.26
   NADP + tetrahydrodipicolinate <=> NADPH + H+ + Dihydrodipicolinate  (cytosol)